Target: A6KPK3
Organism: Rattus norvegicus (translated from human by orthology)
Evidence: text mining, prediction, high-throughput screens or automatic expansion of pathway diagrams; not curated as such by hand
Identifier: A6KPK3

Text-mined or predicted regulation:
1. Gli2 induces transcription of A6KPK3 [TFactS, DoRothEA confidence D; PMID 14691458]
2. Tal1 regulates transcription of A6KPK3 [PAZAR, DoRothEA confidence D; PMID 21795385]
3. Tp53 (Cellular tumor antigen p53) regulates transcription of A6KPK3 [PAZAR, DoRothEA confidence D; PMID 21394211]
4. Transcription factors without a cited paper, each regulates transcription of A6KPK3: A0A8I5ZMQ8, Egr1, Ets1, Fos, Foxa1, Gata2, Mitf [PAZAR, DoRothEA confidence D]; A0A8I5ZY95 [RegNetwork, TRED, DoRothEA confidence D]; A6JMJ5 [ReMap, DoRothEA confidence D]; Cebpb, Fosl2, Nrf1 [ENCODE-proximal]; Spi1 [JASPAR, PAZAR, DoRothEA confidence C]; Tfap2c [ENCODE-proximal, PAZAR, DoRothEA confidence D]